Galactose metabolism in Aquabacter spiritensis

Class: Carbohydrate metabolism. Proteins placed by automatic annotation (unreviewed entries).

Member: UDP-glucose 4-epimerase (EC 5.1.3.2). Genes: EDC64_105147 (A0A4R3LY17)
  UDP-alpha-D-glucose = UDP-alpha-D-galactose [RHEA:22168]
